One subsystem of Bipolaris sorokiniana CarveFungi after stoichiometry correction (JorgeAEP/JorgeEspejel_MasterThesis), a genome-scale metabolic model of Bipolaris sorokiniana: 24 reactions and 24 genes.
The model file names no subsystems; reactions are grouped by the subsystem or pathway that their identifiers have in BiGG, VMH, KEGG or MetaCyc, so a group may be only a fragment of its pathway.

reaction | equation | compartment | EC | gene rule | PMID
5.10-Methylenetetrahydrofolate:glycine hydroxymethyltransferase (2.1.2.1) | L-serine zwitterion + (6S)-5,6,7,8-tetrahydrofolate <=> glycine zwitterion + H2O + (6R)-5,10-methylenetetrahydrofolate(2-) | mitochondrion | 2.1.2.1 | XP_007697579.1 | -
succinyl-CoA:glycine C-succinyltransferase (decarboxylating) (2.3.1.37) | glycine zwitterion + succinyl-CoA => 5-amino-4-oxopentanoate + CO2 + coenzyme A(4-) | mitochondrion | 2.3.1.37 | XP_007697205.1 | -
ATP:L-aspartate 4-phosphotransferase (2.7.2.4) | L-aspartate + ATP(4-) => 4-phosphonato-L-aspartic acid(2-) + ADP(3-) | cytosol | 2.7.2.4 | XP_007696655.1 | -
L-Aspartate-4-semialdehyde:NADP+ oxidoreductase (phosphorylating) (1.2.1.11) | 4-phosphonato-L-aspartic acid(2-) + H+ + NADPH(4-) => L-aspartic acid 4-semialdehyde betaine + NADP(3-) + phosphate | cytosol | 1.2.1.11 | XP_007698657.1 | -
L-homoserine:NADP+ oxidoreductase (1.1.1.3) | L-aspartic acid 4-semialdehyde betaine + H+ + NADPH(4-) => L-homoserine zwitterion + NADP(3-) | cytosol | 1.1.1.3 | XP_007703314.1 | -
ATP:L-homoserine O-phosphotransferase (2.7.1.39) | ATP(4-) + L-homoserine zwitterion => ADP(3-) + H+ + O-phosphonato-L-homoserine(2-) | cytosol | 2.7.1.39 | XP_007694286.1 | -
O-phospho-L-homoserine phosphate-lyase (adding water L-threonine-forming) (4.2.3.1) | H2O + O-phosphonato-L-homoserine(2-) => phosphate + L-threonine zwitterion | cytosol | 4.2.3.1 | XP_007702991.1 | -
L-Homoserine:NAD+ oxidoreductase (1.1.1.3) | L-aspartic acid 4-semialdehyde betaine + H+ + NADH(2-) => L-homoserine zwitterion + NAD(1-) | cytosol | 1.1.1.3 | XP_007703314.1 | -
choline dehydrogenase (1.1.1.1) | choline + NAD(1-) <=> betaine aldehyde + H+ + NADH(2-) | cytosol | 1.1.1.1 | XP_007700531.1 | -
choline dehydrogenase (1.1.1.1) | betaine aldehyde + H+ + NADPH(4-) => choline + NADP(3-) | cytosol | 1.1.1.1 | XP_007700531.1 | -
p-cumic alcohol:NAD+ oxidoreductase (1.2.1.8) | betaine aldehyde + H2O + NAD(1-) => glycine betaine + 2 H+ + NADH(2-) | cytosol | 1.2.1.8 | XP_007703132.1 | -
3-Phospho-D-glycerate:NAD+ 2-oxidoreductase (1.1.1.95) | 3-phosphonato-D-glycerate(3-) + NAD(1-) => 3-phosphonatooxypyruvate(3-) + H+ + NADH(2-) | cytosol | 1.1.1.95 | XP_007700157.1 | -
3-Phosphoserine:2-oxoglutarate aminotransferase (2.6.1.52) | 3-phosphonatooxypyruvate(3-) + L-glutamate => 2-oxoglutarate + O-phosphonato-L-serine | cytosol | 2.6.1.52 | XP_007705050.1 | -
O-phospho-L-serine phosphohydrolase (3.1.3.3) | H2O + O-phosphonato-L-serine => phosphate + L-serine zwitterion | cytosol | 3.1.3.3 | XP_007703664.1 | -
L-Serine:glyoxylate aminotransferase (2.6.1.45) | glyoxylate + L-serine zwitterion => glycine zwitterion + 3-hydroxypyruvate | cytosol | 2.6.1.45 | XP_007701657.1 | -
D-Glycerate:NADP+ 2-oxidoreductase (1.1.1.79|1.1.1.81) | H+ + 3-hydroxypyruvate + NADPH(4-) => D-glycerate + NADP(3-) | cytosol | 1.1.1.79, 1.1.1.81 | XP_007694268.1 | -
ATP:(R)-glycerate 3-phosphotransferase (2.7.1.31) | ATP(4-) + D-glycerate => 3-phosphonato-D-glycerate(3-) + ADP(3-) + H+ | cytosol | 2.7.1.31 | XP_007695525.1 | -
L-Serine:pyruvate aminotransferase (2.6.1.51) | pyruvate + L-serine zwitterion <=> L-alanine zwitterion + 3-hydroxypyruvate | cytosol | 2.6.1.51 | XP_007701657.1 | -
CDP-diacylglycerol:L-serine 3-phosphatidyltransferase (2.7.8.8) | CDP-diacylglycerol(2-) + L-serine zwitterion => CMP(2-) + H+ + 3-sn-phosphatidyl-L-serine(1-) | cytosol | 2.7.8.8 | XP_007696237.1 | -
L-serine hydro-lyase [adding 1-C-(indol-3-yl)glycerol 3-phosphate  L-tryptophan and glyceraldehyde-3-phosphate-forming] (4.2.1.20) | (1S,2R)-1-C-(indol-3-yl)glycerol 3-phosphate(2-) + L-serine zwitterion => D-glyceraldehyde 3-phosphate(2-) + H2O + L-tryptophan zwitterion | cytosol | 4.2.1.20 | XP_007694456.1 | -
L-serine hydro-lyase (adding homocysteine  L-cystathionine-forming) (4.2.1.22) | L-homocysteine zwitterion + L-serine zwitterion => L-cystathionine dizwitterion + H2O | cytosol | 4.2.1.22 | XP_007701048.1 | -
L-cystathionine cysteine-lyase (deaminating 2-oxobutanoate-forming) (4.4.1.1) | L-cystathionine dizwitterion + H2O => 2-oxobutanoate + L-cysteine zwitterion + ammonium | cytosol | 4.4.1.1 | XP_007696475.1 | -
CDP-diacylglycerol:L-serine 3-phosphatidyltransferase (2.7.8.8) | CDP-diacylglycerol(2-) + L-serine zwitterion => CMP(2-) + H+ + 3-sn-phosphatidyl-L-serine(1-) | mitochondrion | 2.7.8.8 | XP_007696237.1 | -
sarcosine:oxygen oxidoreductase (demethylating) (1.5.3.1) | sarcosine zwitterion + H2O + dioxygen => formaldehyde + glycine zwitterion + hydrogen peroxide | cytosol | 1.5.3.1 | XP_007704394.1 or XP_007694192.1 or XP_007703101.1 or XP_007696153.1 or XP_007703311.1 | -

Subsystem: Glycine, serine and threonine metabolism